Organism: Manihot esculenta
Source: MapMan bin assignment (MapMan store resource 540)

Genes assigned to this bin (2):
- LOC110602366 (4-hydroxy-3-methylbut-2-enyl diphosphate reductase, chloroplastic)
- LOC110605232 (4-hydroxy-3-methylbut-2-enyl diphosphate reductase, chloroplastic)

MapMan bin: Secondary metabolism > terpenoids > methylerythritol phosphate (MEP) pathway > 4-hydroxy-3-methylbut-2-enyl diphosphate reductase
Identifier: 9.1.2.8
Parent bin: Secondary metabolism > terpenoids > methylerythritol phosphate (MEP) pathway
